Phytohormone action > signalling peptides > NCRP (non-cysteine-rich-peptide) category > phytosulfokine activity > pythosulfokine peptide receptor (PSKR)
Ceratophyllum demersum, MapMan bin assignment (PLAZA 5.0)

Identifier: 11.10.1.2.2
Parent bin: Phytohormone action > signalling peptides > NCRP (non-cysteine-rich-peptide) category > phytosulfokine activity

Genes assigned to this bin (2):
- CDE05G0795
- CDE05G1220
